Trehalose biosynthesis in Escherichia coli O157:H7

Class: Glycan biosynthesis. Proteins placed by automatic annotation (unreviewed entries).

Member: trehalose-phosphatase (EC 3.1.3.12). Genes: otsB (ECs_2605, Q8XCE6)
  alpha,alpha-trehalose 6-phosphate + H2O = alpha,alpha-trehalose + phosphate [RHEA:23420]
